Pathway: Novobiocin biosynthesis - Aquabacterium olei
KEGG pathway aon00401
Organism: Aquabacterium olei (Prokaryotes > Bacteria > Betaproteobacteria > Aquabacterium)
The steps and any description are KEGG's general ones. This genome's genes are matched to them by orthology.
Class: Metabolism > Biosynthesis of other secondary metabolites

Reactions:
L-Tyrosine <=> 3-(4-Hydroxyphenyl)pyruvate. L-Tyrosine + 2-Oxoglutarate <=> 3-(4-Hydroxyphenyl)pyruvate + L-Glutamate (R00734, EC 2.6.1.57, 2.6.1.9). Catalysed by histidinol-phosphate aminotransferase: DEH84_12545, DEH84_05255, DEH84_09985; aromatic-amino-acid transaminase: DEH84_16440, DEH84_04440.
Prephenate => 3-(4-Hydroxyphenyl)pyruvate. Prephenate + NAD+ <=> 3-(4-Hydroxyphenyl)pyruvate + CO2 + NADH + H+ (R01728, EC 1.3.1.12). Catalysed by prephenate dehydrogenase: DEH84_13600.
